# Lipid metabolism > sphingolipid biosynthesis > ceramide kinase

Organism: Populus trichocarpa
Source: MapMan bin assignment (PLAZA 5.0)

Genes assigned to this bin (1):
- LOC18098404 (ceramide kinase)

Identifier: 5.4.13
Parent bin: Lipid metabolism > sphingolipid biosynthesis
